Tetrahydrofolate biosynthesis in Clostridium bovifaecis

Class: Cofactor biosynthesis. Proteins placed by automatic annotation (unreviewed entries).

Sub-pathway: 5,6,7,8-tetrahydrofolate from 7,8-dihydrofolate
Step 1 of 1: dihydrofolate reductase (EC 1.5.1.3). Genes: GOM49_15735 (A0A6I6ERR0)
  (6S)-5,6,7,8-tetrahydrofolate + NADP(+) = 7,8-dihydrofolate + NADPH + H(+) [RHEA:15009]
